Organism: Brenneria goodwinii FRB141, genome GCF_002291445.1 (Gammaproteobacteria); 9 of 11 orthologous groups of one pathway present.

- ThiC, 4-amino-2-methyl-5-hydroxymethylpyrimidine (HMP) synthase ThiC (COG0422; EC 4.1.99.17): AWC36_RS17505 (WP_095835063.1, 649 aa)
  5-amino-1-(5-phospho-beta-D-ribosyl)imidazole + S-adenosyl-L-methionine = 4-amino-2-methyl-5-(phosphooxymethyl)pyrimidine + CO + 5'-deoxyadenosine + formate + L-methionine + 3 H(+)
- ThiD, Hydroxymethylpyrimidine/phosphomethylpyrimidine kinase (COG0351; EC 2.7.1.49;EC 2.7.4.7): AWC36_RS02560 (WP_095833496.1, 268 aa)
  4-amino-5-hydroxymethyl-2-methylpyrimidine + ATP = 4-amino-2-methyl-5-(phosphooxymethyl)pyrimidine + ADP + H(+); 4-amino-2-methyl-5-(phosphooxymethyl)pyrimidine + ATP = 4-amino-2-methyl-5-(diphosphooxymethyl)pyrimidine + ADP
- ThiS, Sulfur carrier protein ThiS (COG2104): AWC36_RS17520 (WP_048636577.1, 66 aa)
- ThiE, Thiamine monophosphate synthase (COG0352; EC 2.5.1.3): AWC36_RS17510 (WP_095835064.1, 216 aa)
  (1) 2-[(2R,5Z)-2-carboxy-4-methylthiazol-5(2H)-ylidene]ethyl phosphate + 4-amino-2-methyl-5-(diphosphooxymethyl)pyrimidine + 2 H(+) = thiamine phosphate + CO2 + diphosphate. (2) 2-(2-carboxy-4-methylthiazol-5-yl)ethyl phosphate + 4-amino-2-methyl-5-(diphosphooxymethyl)pyrimidine + 2 H(+) = thiamine phosphate + CO2 + diphosphate. (3) 4-methyl-5-(2-phosphooxyethyl)-thiazole + 4-amino-2-methyl-5-(diphosphooxymethyl)pyrimidine + H(+) = thiamine phosphate + diphosphate
- ThiI, Adenylyl- and sulfurtransferase ThiI (COG0301; EC 2.8.1.4): AWC36_RS13230 (WP_048639619.1, 482 aa)
  [ThiI sulfur-carrier protein]-S-sulfanyl-L-cysteine + a uridine in tRNA + 2 reduced [2Fe-2S]-[ferredoxin] + ATP + H(+) = [ThiI sulfur-carrier protein]-L-cysteine + a 4-thiouridine in tRNA + 2 oxidized [2Fe-2S]-[ferredoxin] + AMP + diphosphate
- ThiG, Thiazole synthase ThiGH, ThiG subunit (COG2022; EC 2.8.1.10): AWC36_RS17525 (WP_095835066.1, 260 aa)
  [ThiS sulfur-carrier protein]-C-terminal-Gly-aminoethanethioate + 2-iminoacetate + 1-deoxy-D-xylulose 5-phosphate = [ThiS sulfur-carrier protein]-C-terminal Gly-Gly + 2-[(2R,5Z)-2-carboxy-4-methylthiazol-5(2H)-ylidene]ethyl phosphate + 2 H2O + H(+)
- ThiH, 2-iminoacetate synthase ThiH (COG1060; EC 4.1.99.19): AWC36_RS17530 (WP_095835067.1, 376 aa)
  L-tyrosine + S-adenosyl-L-methionine + NADPH = 2-iminoacetate + 4-methylphenol + 5'-deoxyadenosine + L-methionine + NADP(+)
- ThiL, Thiamine monophosphate kinase (COG0611; EC 2.7.4.16): AWC36_RS13270 (WP_095835801.1, 324 aa)
  thiamine phosphate + ATP = thiamine diphosphate + ADP
- ThiM, Hydroxyethylthiazole kinase (COG2145; EC 2.7.1.50): AWC36_RS02555 (WP_048639839.1, 264 aa)
  5-(2-hydroxyethyl)-4-methylthiazole + ATP = 4-methyl-5-(2-phosphooxyethyl)-thiazole + ADP + H(+)
Not found in this genome: ThiN (COG1564), ThiR (COG1992)

Pathway or system: Thiamine biosynthesis.
